One subsystem of EMBL GEMs Niabella ginsenosidivorans BS26, a genome-scale metabolic model of Niabella ginsenosidivorans BS26: 15 reactions and 14 genes.
The model file names no subsystems; reactions are grouped by the subsystem or pathway that their identifiers have in BiGG, VMH, KEGG or MetaCyc, so a group may be only a fragment of its pathway.

1. Allantoate amidinohydrolase  reversible, EC 3.5.3.4
   Allantoate + H2O ⇌ (-)-Ureidoglycolate + Urea  (cytosol)

2. Phosphoribosylpyrophosphate synthetase, EC 2.7.6.1
   ATP + Alpha-D-Ribose 5-phosphate ⇌ AMP + H+ + 5-Phospho-alpha-D-ribose 1-diphosphate  (cytosol)
   Genes: WP_067761946.1

3. ATP phosphoribosyltransferase, EC 2.4.2.17
   ATP + 5-Phospho-alpha-D-ribose 1-diphosphate → Diphosphate + 1-(5-Phosphoribosyl)-ATP  (cytosol)
   Genes: WP_067762097.1

4. Phosphoribosyl-ATP pyrophosphatase, EC 3.6.1.31
   H2O + 1-(5-Phosphoribosyl)-ATP → H+ + Diphosphate + 1-(5-Phosphoribosyl)-AMP  (cytosol)
   Genes: WP_067757708.1 or WP_067757726.1

5. Phosphoribosyl-AMP cyclohydrolase, EC 3.5.4.19
   H2O + 1-(5-Phosphoribosyl)-AMP → 1-(5-Phosphoribosyl)-5-[(5-phosphoribosylamino)methylideneamino]imidazole-4-carboxamide  (cytosol)
   Genes: WP_067757708.1 or WP_067757726.1

6. 1-(5-phosphoribosyl)-5-[(5-phosphoribosylamino)methylideneamino)imidazole-4-carboxamide isomerase, EC 5.3.1.16
   1-(5-Phosphoribosyl)-5-[(5-phosphoribosylamino)methylideneamino]imidazole-4-carboxamide ⇌ 5-[(5-phospho-1-deoxyribulos-1-ylamino)methylideneamino]-1-(5-phosphoribosyl)imidazole-4-carboxamide  (cytosol)
   Genes: WP_067757720.1

7. Imidazole-glycerol-3-phosphate synthase, EC 4.1.3.-
   L-Glutamine + 5-[(5-phospho-1-deoxyribulos-1-ylamino)methylideneamino]-1-(5-phosphoribosyl)imidazole-4-carboxamide → 5-Amino-1-(5-Phospho-D-ribosyl)imidazole-4-carboxamide + D-erythro-1-(Imidazol-4-yl)glycerol 3-phosphate + L-Glutamate + H+  (cytosol)
   Genes: WP_067757723.1

8. Imidazoleglycerol-phosphate dehydratase, EC 4.2.1.19
   D-erythro-1-(Imidazol-4-yl)glycerol 3-phosphate → H2O + 3-(Imidazol-4-yl)-2-oxopropyl phosphate  (cytosol)
   Genes: WP_067757714.1

9. Histidinol-phosphate transaminase, EC 2.6.1.9
   L-Glutamate + 3-(Imidazol-4-yl)-2-oxopropyl phosphate → 2-Oxoglutarate + L-Histidinol phosphate  (cytosol)
   Genes: WP_067757711.1

10. Histidinol-phosphatase, EC 3.1.3.15
   H2O + L-Histidinol phosphate → L-Histidinol + Phosphate  (cytosol)
   Genes: WP_067757714.1 or WP_067760175.1

11. Histidinol dehydrogenase, EC 1.1.1.23
   H2O + L-Histidinol + 2 NAD+ → 3 H+ + L-Histidine + 2 NADH  (cytosol)
   Genes: WP_067756951.1 or WP_067757708.1

12. Histidase r, EC 4.3.1.3
   L-Histidine → Ammonium + Urocanate  (cytosol)
   Genes: WP_067752212.1

13. Urocanase, EC 4.2.1.49
   H2O + Urocanate → 4-Imidazolone-5-propanoate  (cytosol)
   Genes: WP_067752218.1

14. Imidazolonepropionase, EC 3.5.2.7
   H2O + 4-Imidazolone-5-propanoate → H+ + N-Formimidoyl-L-glutamate  (cytosol)
   Genes: WP_084490394.1

15. Formimidoylglutamase, EC 3.5.3.8
   H+ + H2O + N-Formimidoyl-L-glutamate → L-Glutamate + Formamide  (cytosol)
   Genes: WP_067752221.1

Subsystem: Histidine metabolism